Organism: Oceanospirillum multiglobuliferum. Proteins placed by automatic annotation (unreviewed entries).

Member: chorismate lyase (EC 4.1.3.40). Genes: ubiC (BTE48_07105, A0A1T4NV08)
  chorismate = 4-hydroxybenzoate + pyruvate [RHEA:16505]
Member: 4-hydroxybenzoate polyprenyltransferase (EC 2.5.1.39). Genes: ubiA (BTE48_07110, A0A1T4NUC1)
  all-trans-octaprenyl diphosphate + 4-hydroxybenzoate = 4-hydroxy-3-(all-trans-octaprenyl)benzoate + diphosphate [RHEA:27782]
Member: 2-methoxy-6-polyprenyl-1,4-benzoquinol methylase (EC 2.1.1.201); demethylmenaquinone methyltransferase (EC 2.1.1.163). Genes: ubiE (BTE48_13875, A0A1T4S3S6)
  a 2-methoxy-6-(all-trans-polyprenyl)benzene-1,4-diol + S-adenosyl-L-methionine = a 5-methoxy-2-methyl-3-(all-trans-polyprenyl)benzene-1,4-diol + S-adenosyl-L-homocysteine + H(+) [RHEA:28286]
  a 2-demethylmenaquinol + S-adenosyl-L-methionine = a menaquinol + S-adenosyl-L-homocysteine + H(+) [RHEA:42640]
Member: 4-hydroxy-3-polyprenylbenzoate decarboxylase (EC 4.1.1.98). Genes: ubiD (BTE48_03830, A0A1T4Q9X0)
  a 4-hydroxy-3-(all-trans-polyprenyl)benzoate + H(+) = a 2-(all-trans-polyprenyl)phenol + CO2 [RHEA:41680]
Member: 3-demethylubiquinol 3-O-methyltransferase (EC 2.1.1.64); 2-polyprenyl-6-hydroxyphenol methylase (EC 2.1.1.222). Genes: ubiG (BTE48_12970, A0A1T4RQJ4)
  a 3-demethylubiquinol + S-adenosyl-L-methionine = a ubiquinol + S-adenosyl-L-homocysteine + H(+) [RHEA:44380]
  a 3-(all-trans-polyprenyl)benzene-1,2-diol + S-adenosyl-L-methionine = a 2-methoxy-6-(all-trans-polyprenyl)phenol + S-adenosyl-L-homocysteine + H(+) [RHEA:31411]
Member: 3-demethoxyubiquinol 3-hydroxylase (EC 1.14.99.60). Genes: coq7 (BTE48_08875, A0A1T4Q319)
  a 5-methoxy-2-methyl-3-(all-trans-polyprenyl)benzene-1,4-diol + AH2 + O2 = a 3-demethylubiquinol + A + H2O [RHEA:50908]
Other members. Genes: ubiJ (BTE48_13870, A0A1T4S2C2), BTE48_14855 (A0A1T4SDC3), ubiK (BTE48_14710, A0A1T4SER2), BTE48_14860 (A0A1V4T342), ubiB (BTE48_13865, A0A1V4T3J8)

Pathway: ubiquinone biosynthesis (cofactor biosynthesis) in Oceanospirillum multiglobuliferum.
